# Cellular respiration > oxidative phosphorylation > cytochrome c reductase complex > MPP-type peptidase component

Organism: Chondrus crispus
Source: MapMan bin assignment (Mercator4 X4, Ensembl Plants 39)

Cellular respiration > oxidative phosphorylation > cytochrome c reductase complex > MPP-type peptidase component > beta subunit (1):
CHC_T00009305001

Identifier: 2.4.3.3
Parent bin: Cellular respiration > oxidative phosphorylation > cytochrome c reductase complex
Child terms with annotated genes: Cellular respiration > oxidative phosphorylation > cytochrome c reductase complex > MPP-type peptidase component > beta subunit (1)
